# Secondary metabolism > phenolics > flavonoid biosynthesis > aurones

Organism: Asparagus officinalis
Source: MapMan bin assignment (PLAZA 5.0)

Secondary metabolism > phenolics > flavonoid biosynthesis > aurones > aureusidin synthase (1):
evm.TU.AsparagusV1_08.2486.V1.1

Identifier: 9.2.2.8
Parent bin: Secondary metabolism > phenolics > flavonoid biosynthesis
Child terms with annotated genes: Secondary metabolism > phenolics > flavonoid biosynthesis > aurones > aureusidin synthase (1)
